A KEGG organism pathway
Organism: Aerococcus urinaehominis (Prokaryotes > Bacteria > Bacilli > Aerococcus)
Derived from the reference map by orthology, which does not show that the pathway is active here.

Reaction sequence 1:
1) Pantothenate => D-4'-Phosphopantothenate. ATP + Pantothenate <=> ADP + D-4'-Phosphopantothenate (R03018, EC 2.7.1.33). Catalysed by type I pantothenate kinase: AWM75_07305.
2) D-4'-Phosphopantothenate => (R)-4'-Phosphopantothenoyl-L-cysteine. CTP + D-4'-Phosphopantothenate + L-Cysteine <=> CMP + Diphosphate + (R)-4'-Phosphopantothenoyl-L-cysteine (R04231, EC 6.3.2.5). Catalysed by phosphopantothenoylcysteine decarboxylase / phosphopantothenate---cysteine ligase: AWM75_02945.
3) (R)-4'-Phosphopantothenoyl-L-cysteine => Pantetheine 4'-phosphate. (R)-4'-Phosphopantothenoyl-L-cysteine <=> Pantetheine 4'-phosphate + CO2 (R03269, EC 4.1.1.36). Catalysed by phosphopantothenoylcysteine decarboxylase / phosphopantothenate---cysteine ligase: AWM75_02945.
4) Pantetheine 4'-phosphate <=> Dephospho-CoA. ATP + Pantetheine 4'-phosphate <=> Diphosphate + Dephospho-CoA (R03035, EC 2.7.7.3). Catalysed by pantetheine-phosphate adenylyltransferase: coaD (AWM75_02850).
5) Dephospho-CoA => CoA. ATP + Dephospho-CoA <=> ADP + CoA (R00130, EC 2.7.1.24). Catalysed by dephospho-CoA kinase: AWM75_06270.

Further reactions:
* L-Valine <=> 3-Methyl-2-oxobutanoic acid. L-Valine + 2-Oxoglutarate <=> 3-Methyl-2-oxobutanoic acid + L-Glutamate (R01214, EC 2.6.1.42). Catalysed by branched-chain amino acid aminotransferase: AWM75_04515.
* 3-Aminopropanal => beta-Alanine. 3-Aminopropanal + NAD+ + H2O <=> beta-Alanine + NADH + H+ (R00904, EC 1.2.1.3). Catalysed by aldehyde dehydrogenase (NAD+): AWM75_04260.
* CoA + Apo-[acyl-carrier protein] => Acyl-carrier protein + Adenosine 3',5'-bisphosphate. CoA + Apo-[acyl-carrier protein] <=> Adenosine 3',5'-bisphosphate + Acyl-carrier protein (R01625, EC 2.7.8.7). Catalysed by holo-[acyl-carrier protein] synthase: AWM75_03890.
* Pyruvate => (S)-2-Acetolactate. (S)-2-Acetolactate + CO2 <=> 2 Pyruvate (R00226, EC 2.2.1.6). Catalysed by acetolactate synthase I/II/III large subunit: AWM75_02975; acetolactate synthase I/III small subunit: AWM75_02970.
* (S)-2-Acetolactate => (R)-2,3-Dihydroxy-3-methylbutanoate. (R)-2,3-Dihydroxy-3-methylbutanoate + NADP+ <=> (S)-2-Acetolactate + NADPH + H+ (R04439, EC 1.1.1.86). Catalysed by ketol-acid reductoisomerase: AWM75_02965.
* (R)-2,3-Dihydroxy-3-methylbutanoate => 3-Methyl-2-oxobutanoic acid. (R)-2,3-Dihydroxy-3-methylbutanoate <=> 3-Methyl-2-oxobutanoic acid + H2O (R04441, EC 4.2.1.9). Catalysed by dihydroxy-acid dehydratase: AWM75_04505.
* Pantetheine => Pantetheine 4'-phosphate. ATP + Pantetheine <=> ADP + Pantetheine 4'-phosphate (R02971, EC 2.7.1.33). Catalysed by type I pantothenate kinase: AWM75_07305.
* N-((R)-Pantothenoyl)-L-cysteine => (R)-4'-Phosphopantothenoyl-L-cysteine. ATP + N-((R)-Pantothenoyl)-L-cysteine <=> ADP + (R)-4'-Phosphopantothenoyl-L-cysteine (R04391, EC 2.7.1.33). Catalysed by type I pantothenate kinase: AWM75_07305.

The pathway described above: Pantothenate and CoA biosynthesis - Aerococcus urinaehominis
KEGG pathway auh00770
Class: Metabolism > Metabolism of cofactors and vitamins

Modules complete in this genome:
* Valine/isoleucine biosynthesis, pyruvate => valine / 2-oxobutanoate => isoleucine (M00019)
* Coenzyme A biosynthesis, pantothenate => CoA (M00120)
